Coenzyme A biosynthesis in Ruoffia halotolerans

Class: Cofactor biosynthesis. Proteins placed by automatic annotation (unreviewed entries).

Sub-pathway: CoA from (R)-pantothenate
Step 1 of 5: pantothenate kinase (EC 2.7.1.33). Genes: coaA (HW423_10580, A0A839A9N0)
  (R)-pantothenate + ATP = (R)-4'-phosphopantothenate + ADP + H(+) [RHEA:16373]
Step 3 of 5: phosphopantothenoylcysteine decarboxylase (EC 4.1.1.36); phosphopantothenate--cysteine ligase (CTP) (EC 6.3.2.5). Genes: coaBC (HW423_09150, A0A839A823)
  N-[(R)-4-phosphopantothenoyl]-L-cysteine + H(+) = (R)-4'-phosphopantetheine + CO2 [RHEA:16793]
  (R)-4'-phosphopantothenate + L-cysteine + CTP = N-[(R)-4-phosphopantothenoyl]-L-cysteine + CMP + diphosphate + H(+) [RHEA:19397]
Step 4 of 5: pantetheine-phosphate adenylyltransferase (EC 2.7.7.3). Genes: coaD (HW423_03590, A0A839A5I4)
  (R)-4'-phosphopantetheine + ATP + H(+) = 3'-dephospho-CoA + diphosphate [RHEA:19801]
Step 5 of 5: dephospho-CoA kinase (EC 2.7.1.24). Genes: coaE (HW423_01490, A0A839A3H6)
  3'-dephospho-CoA + ATP = ADP + CoA + H(+) [RHEA:18245]
